Organism: Trichophyton tonsurans CBS 112818. Proteins placed by automatic annotation (unreviewed entries).

Sub-pathway: (R)-mevalonate from acetyl-CoA
Step 3 of 3: hydroxymethylglutaryl-CoA reductase (NADPH) (EC 1.1.1.34). Genes: TESG_04599 (F2S0T5)
  (R)-mevalonate + 2 NADP(+) + CoA = (3S)-3-hydroxy-3-methylglutaryl-CoA + 2 NADPH + 2 H(+) [RHEA:15989]

Pathway: (R)-mevalonate biosynthesis (metabolic intermediate biosynthesis) in Trichophyton tonsurans CBS 112818.
